Organism: Telluria aromaticivorans. Proteins placed by automatic annotation (unreviewed entries).

Sub-pathway: (S)-malate from isocitrate
Step 2 of 2: malate synthase (EC 2.3.3.9). Genes: HGB41_22880 (A0A7Y2K344)
  glyoxylate + acetyl-CoA + H2O = (S)-malate + CoA + H(+) [RHEA:18181]

Pathway: glyoxylate cycle (carbohydrate metabolism) in Telluria aromaticivorans.
